Organism: Segnochrobactrum spirostomi. Proteins placed by automatic annotation (unreviewed entries).

Sub-pathway: UDP-alpha-D-glucuronate from UDP-alpha-D-glucose
Step 1 of 1: UDP-glucose 6-dehydrogenase (EC 1.1.1.22). Genes: F0357_14545 (A0A6A7Y505)
  UDP-alpha-D-glucose + 2 NAD(+) + H2O = UDP-alpha-D-glucuronate + 2 NADH + 3 H(+) [RHEA:23596]

Pathway: UDP-alpha-D-glucuronate biosynthesis (nucleotide-sugar biosynthesis) in Segnochrobactrum spirostomi.
